Pyridoxal 5'-phosphate salvage in Deinococcus hopiensis KR-140

Class: Cofactor metabolism. Proteins placed by automatic annotation (unreviewed entries).

Sub-pathway: pyridoxal 5'-phosphate from pyridoxal
Step 1 of 1: pyridoxal kinase (EC 2.7.1.35). Genes: pdxY (SAMN00790413_00122, A0A1W1V6M1)
  pyridoxal + ATP = pyridoxal 5'-phosphate + ADP + H(+) [RHEA:10224]

Sub-pathway: pyridoxal 5'-phosphate from pyridoxine 5'-phosphate
Step 1 of 1: pyridoxal 5'-phosphate synthase (EC 1.4.3.5). Genes: pdxH (SAMN00790413_02679, A0A1W1VP26)
  pyridoxine 5'-phosphate + O2 = pyridoxal 5'-phosphate + H2O2 [RHEA:15149]
  pyridoxamine 5'-phosphate + O2 + H2O = pyridoxal 5'-phosphate + H2O2 + NH4(+) [RHEA:15817]
